# Arginine and proline metabolism - Symbiobacterium thermophilum
KEGG pathway sth00330
Organism: Symbiobacterium thermophilum (Prokaryotes > Bacteria > Clostridia > Symbiobacterium)
Projected from a reference pathway through KEGG orthologs, so not all of it need apply to this organism.
Class: Metabolism > Amino acid metabolism

Polyamine biosynthesis, arginine => agmatine => putrescine => spermidine (module M00133, complete in this genome)
Step 1: L-Arginine => Agmatine. L-Arginine <=> Agmatine + CO2 (R00566, EC 4.1.1.19). Catalysed by arginine decarboxylase: STH3259, STH3269.
Step 2: Agmatine => Putrescine. Agmatine + H2O <=> Putrescine + Urea (R01157, EC 3.5.3.11). Catalysed by agmatinase: STH18.
Step 3: New starting compound: S-Adenosyl-L-methionine => S-Adenosylmethioninamine. S-Adenosyl-L-methionine + H+ <=> S-Adenosylmethioninamine + CO2 (R00178, EC 4.1.1.50). Catalysed by S-adenosylmethionine decarboxylase: STH421.
Step 4: S-Adenosylmethioninamine + Putrescine => Spermidine. S-Adenosylmethioninamine + Putrescine <=> 5'-Methylthioadenosine + Spermidine (R01920, EC 2.5.1.16). Catalysed by spermidine synthase: STH1613, STH17.

Proline biosynthesis, glutamate => proline (module M00015, complete in this genome)
Step 1: L-Glutamate => L-Glutamyl 5-phosphate. ATP + L-Glutamate <=> ADP + L-Glutamyl 5-phosphate (R00239, EC 2.7.2.11). Catalysed by glutamate 5-kinase: STH2540.
Step 2: L-Glutamyl 5-phosphate => L-Glutamate 5-semialdehyde. L-Glutamate 5-semialdehyde + Orthophosphate + NADP+ <=> L-Glutamyl 5-phosphate + NADPH + H+ (R03313, EC 1.2.1.41). Catalysed by glutamate-5-semialdehyde dehydrogenase: STH2539.
Step 3: L-Glutamate 5-semialdehyde <=> (S)-1-Pyrroline-5-carboxylate. L-Glutamate 5-semialdehyde <=> (S)-1-Pyrroline-5-carboxylate + H2O (R03314). Non-enzymatic.
Step 4: (S)-1-Pyrroline-5-carboxylate <=> L-Proline. L-Proline + NADP+ <=> (S)-1-Pyrroline-5-carboxylate + NADPH + H+ (R01251, EC 1.5.1.2). Catalysed by pyrroline-5-carboxylate reductase: STH1086.

Proline degradation, proline => glutamate (module M00970, complete in this genome)
Step 1: L-Proline => (S)-1-Pyrroline-5-carboxylate. L-Proline + Quinone <=> (S)-1-Pyrroline-5-carboxylate + Hydroquinone (R01253, EC 1.5.5.2). Catalysed by proline dehydrogenase: STH645.
Step 2: (S)-1-Pyrroline-5-carboxylate <=> L-Glutamate 5-semialdehyde. L-Glutamate 5-semialdehyde <=> (S)-1-Pyrroline-5-carboxylate + H2O (R03314). Non-enzymatic.
Step 3: L-Glutamate 5-semialdehyde => L-Glutamate. L-Glutamate 5-semialdehyde + NADP+ + H2O <=> L-Glutamate + NADPH + H+ (R13148, EC 1.2.1.88). Catalysed by 1-pyrroline-5-carboxylate dehydrogenase: STH2741, STH646.

Further reactions
(S)-1-Pyrroline-5-carboxylate <=> L-Proline. L-Proline + NAD+ <=> (S)-1-Pyrroline-5-carboxylate + NADH + H+ (R01248, EC 1.5.1.2). Catalysed by pyrroline-5-carboxylate reductase: STH1086.
L-Arginine => L-Ornithine. L-Arginine + H2O <=> L-Ornithine + Urea (R00551, EC 3.5.3.1). Catalysed by arginase: STH2660.
Putrescine => 4-Aminobutyraldehyde. Putrescine + Pyruvate <=> 4-Aminobutyraldehyde + L-Alanine (R08714, EC 2.6.1.113). Catalysed by putrescine---pyruvate transaminase: STH943.
L-Glutamate 5-semialdehyde => L-Glutamate. L-Glutamate 5-semialdehyde + NAD+ + H2O <=> L-Glutamate + NADH + H+ (R00245, EC 1.2.1.88). Catalysed by 1-pyrroline-5-carboxylate dehydrogenase: STH2741, STH646.
(S)-1-Pyrroline-5-carboxylate => L-Glutamate. (S)-1-Pyrroline-5-carboxylate + NAD+ + 2 H2O <=> L-Glutamate + NADH + H+ (R00707, EC 1.2.1.88). Catalysed by 1-pyrroline-5-carboxylate dehydrogenase: STH2741, STH646.
L-1-Pyrroline-3-hydroxy-5-carboxylate => Hydroxyproline. Hydroxyproline + NAD+ <=> L-1-Pyrroline-3-hydroxy-5-carboxylate + NADH + H+ (R03291, EC 1.5.1.2). Catalysed by pyrroline-5-carboxylate reductase: STH1086.
L-1-Pyrroline-3-hydroxy-5-carboxylate => Hydroxyproline. Hydroxyproline + NADP+ <=> L-1-Pyrroline-3-hydroxy-5-carboxylate + NADPH + H+ (R03293, EC 1.5.1.2). Catalysed by pyrroline-5-carboxylate reductase: STH1086.
L-4-Hydroxyglutamate semialdehyde => L-erythro-4-Hydroxyglutamate. L-erythro-4-Hydroxyglutamate + NADH + H+ <=> L-4-Hydroxyglutamate semialdehyde + NAD+ + H2O (R05051, EC 1.2.1.88). Catalysed by 1-pyrroline-5-carboxylate dehydrogenase: STH2741, STH646.
L-erythro-4-Hydroxyglutamate => (4R)-4-Hydroxy-2-oxoglutarate. L-erythro-4-Hydroxyglutamate + 2-Oxoglutarate <=> (4R)-4-Hydroxy-2-oxoglutarate + L-Glutamate (R05052, EC 2.6.1.1). Catalysed by aspartate aminotransferase: STH1030.
L-erythro-4-Hydroxyglutamate => (4R)-4-Hydroxy-2-oxoglutarate. D-Aspartate + (4R)-4-Hydroxy-2-oxoglutarate <=> Oxaloacetate + L-erythro-4-Hydroxyglutamate (R05053, EC 2.6.1.21). Catalysed by D-alanine transaminase: STH1330.
L-1-Pyrroline-3-hydroxy-5-carboxylate => L-erythro-4-Hydroxyglutamate. L-1-Pyrroline-3-hydroxy-5-carboxylate + NAD+ + 2 H2O <=> L-erythro-4-Hydroxyglutamate + NADH + H+ (R04444, EC 1.2.1.88). Catalysed by 1-pyrroline-5-carboxylate dehydrogenase: STH2741, STH646.
L-1-Pyrroline-3-hydroxy-5-carboxylate => L-erythro-4-Hydroxyglutamate. L-1-Pyrroline-3-hydroxy-5-carboxylate + NADP+ + 2 H2O <=> L-erythro-4-Hydroxyglutamate + NADPH + H+ (R04445, EC 1.2.1.88). Catalysed by 1-pyrroline-5-carboxylate dehydrogenase: STH2741, STH646.
D-Proline => 5-Aminopentanoate. 5-Aminopentanoate <=> D-Proline (R02825, EC 1.21.4.1). Catalysed by D-proline reductase (dithiol) PrdB: STH1055.

Modules complete in this genome
Polyamine biosynthesis, arginine => agmatine => putrescine => spermidine (M00133)
Proline biosynthesis, glutamate => proline (M00015)
Proline degradation, proline => glutamate (M00970)
